folate transformations II in Pleurocladia lacustris
Subsystem of phaeogem Pleurocladia lacustris, a genome-scale metabolic model of Pleurocladia lacustris. It holds 9 reactions and 22 genes.

1. 5-Formyltetrahydrofolate cyclo-ligase (ADP-forming) (5-FORMYL-THF-CYCLO-LIGASE-RXN)
   a (6S)-5-formyltetrahydrofolate + ATP => a 5,10-methenyltetrahydrofolate + ADP + phosphate  (cytosol)
   Genes: (P_lacustris_contig949_15863_1) or (P_lacustris_contig27_8027_1)

2. 5,10-Methenyltetrahydrofolate 5-hydrolase(decyclizing) (METHENYLTHFCYCLOHYDRO-RXN)
   a 5,10-methenyltetrahydrofolate + H2O <=> an N10-formyltetrahydrofolate + H+  (cytosol)
   Genes: (P_lacustris_contig124_1750_1) or (P_lacustris_contig270_8067_1) or (P_lacustris_contig511_11496_1 and P_lacustris_contig124_1750_1) or (P_lacustris_contig1223_1667_1) or (P_lacustris_contig374_9633_1)

3. 5,10-methylenetetrahydrofolate:NADP+ oxidoreductase (METHYLENETHFDEHYDROG-NADP-RXN)
   a 5,10-methylenetetrahydrofolate + NADP+ <=> a 5,10-methenyltetrahydrofolate + NADPH  (cytosol)
   Genes: (P_lacustris_contig124_1750_1) or (P_lacustris_contig270_8067_1) or (P_lacustris_contig511_11496_1 and P_lacustris_contig124_1750_1) or (P_lacustris_contig1794_4826_1) or (P_lacustris_contig1223_1667_1) or (P_lacustris_contig374_9633_1)

4. 5-Methyltetrahydrofolate:L-homocysteine S-methyltransferase (HOMOCYSMETB12-RXN)
   a 5-methyltetrahydrofolate + L-homocysteine => L-methionine + a tetrahydrofolate  (cytosol)
   Genes: (P_lacustris_contig911_15575_1) or (P_lacustris_contig246_7400_1 and P_lacustris_contig246_7401_1 and P_lacustris_contig246_7399_1)

5. Formate:tetrahydrofolate ligase (ADP-forming) (FORMATETHFLIG-RXN)
   a tetrahydrofolate + ATP + formate => an N10-formyltetrahydrofolate + ADP + phosphate  (cytosol)
   Genes: (P_lacustris_contig124_1750_1) or (P_lacustris_contig270_8067_1) or (P_lacustris_contig511_11496_1 and P_lacustris_contig124_1750_1) or (P_lacustris_contig374_9633_1)

6. glycine synthase (GCVMULTI-RXN)
   glycine + a tetrahydrofolate + NAD+ <=> a 5,10-methylenetetrahydrofolate + ammonium + CO2 + NADH  (cytosol)
   Genes: (P_lacustris_contig573_12193_1) or (P_lacustris_contig573_12194_1)

7. 5,10-Methylenetetrahydrofolate:glycine hydroxymethyltransferase (GLYOHMETRANS-RXN)
   L-serine + a tetrahydrofolate <=> a 5,10-methylenetetrahydrofolate + H2O + glycine  (cytosol)
   Genes: (P_lacustris_contig472_10975_1) or (P_lacustris_contig328_8966_1) or (P_lacustris_contig827_14811_1) or (P_lacustris_contig472_10975_1 and P_lacustris_contig827_14811_1)

8. 5,10-Methylenetetrahydrofolate:dUMP C-methyltransferase (THYMIDYLATESYN-RXN)
   a 5,10-methylenetetrahydrofolate + dUMP => dTMP + a 7,8-dihydrofolate  (cytosol)
   Genes: (P_lacustris_contig1680_4315_1) or (P_lacustris_contig27_8026_1) or (P_lacustris_contig180_4880_1) or (P_lacustris_contig516_11535_1)

9. 5,6,7,8-Tetrahydrofolate:NADP+ oxidoreductase (DIHYDROFOLATEREDUCT-RXN)
   a 7,8-dihydrofolate + NADPH + H+ => a tetrahydrofolate + NADP+  (cytosol)
   Genes: (P_lacustris_contig27_8026_1) or (P_lacustris_contig958_15936_1) or (P_lacustris_contig1680_4315_1)